# Two-component system - Agrobacterium salinitolerans
KEGG pathway asal02020
Organism: Agrobacterium salinitolerans (Prokaryotes > Bacteria > Alphaproteobacteria > Agrobacterium)
The steps and any description are KEGG's general ones. This genome's genes are matched to them by orthology.
Only part of this genome's gene assignments is listed here.
Class: Environmental Information Processing > Signal transduction

Interactions and regulation (reference wiring, genes placed by orthology):
- Key: -> activation, -| inhibition, => induced expression, =| repressed expression, --- binding, -+- dissociation, ..> indirect effect, -/- lost interaction, ... state change.
- Orthophosphate is linked to phoR (relation type not given)
- phoR -> phoB (phosphorylation)
- Potassium cation is linked to CFBP5507_09770 [envZ] (relation type not given)
- ntrC => glnA group (glnA, glnT, CFBP5507_01235 [glnA], CFBP5507_09470 [glnA], CFBP5507_10795 [glnA], CFBP5507_13880 [glnA])
- Succinate/(S)-Malate/L-Aspartate is linked to CFBP5507_13505 [dctB] (relation type not given)
- chvG -> chvI (phosphorylation)
- the complex of CFBP5507_00795 [cheA] + CFBP5507_00245 [mcp] group (CFBP5507_00245 [mcp], CFBP5507_00310 [mcp], CFBP5507_00780 [mcp], CFBP5507_00840 [mcp], CFBP5507_01415 [mcp], CFBP5507_01875 [mcp], CFBP5507_02515 [mcp], CFBP5507_03285 [mcp], CFBP5507_08445 [mcp], CFBP5507_09615 [mcp], CFBP5507_09845 [mcp], CFBP5507_10520 [mcp], CFBP5507_11860 [mcp], CFBP5507_19690 [mcp], CFBP5507_20515 [mcp], CFBP5507_23510 [mcp], CFBP5507_24085 [mcp], CFBP5507_24805 [mcp], CFBP5507_24905 [mcp], CFBP5507_25190 [mcp], CFBP5507_26970 [mcp]) + CFBP5507_09175 [cheW]/CFBP5507_11855 [cheW]/CFBP5507_24090 [cheW] -> cheY1/cheY2; cheB/CFBP5507_15025 [cheBR] (phosphorylation)
- cheB/CFBP5507_15025 [cheBR] -| CFBP5507_00245 [mcp] group (demethylation)
- cheR/CFBP5507_15025 [cheBR] -> CFBP5507_00245 [mcp] group (methylation)

Genes:
- ccoN (CFBP5507_06420): cytochrome c oxidase cbb3-type subunit I [K00404; EC 7.1.1.9]
- ccoO (CFBP5507_06415): cytochrome c oxidase cbb3-type subunit II [K00405]
- ccoP (CFBP5507_06405): cytochrome c oxidase cbb3-type subunit III [K00406]
- petA (CFBP5507_09925): ubiquinol-cytochrome c reductase iron-sulfur subunit [K00411; EC 7.1.1.8]
- CFBP5507_09920: cytochrome b N-terminal domain-containing protein [K00412]
- cydX (CFBP5507_18520): cytochrome bd-I ubiquinol oxidase subunit X [K00424; EC 7.1.1.7]
- cydB (CFBP5507_18525): cytochrome bd ubiquinol oxidase subunit II [K00426; EC 7.1.1.7]
- cheR (CFBP5507_00800): protein-glutamate O-methyltransferase CheR [K00575; EC 2.1.1.80]
- CFBP5507_00710: acetyl-CoA C-acetyltransferase [K00626; EC 2.3.1.9]
- CFBP5507_12635: acetyl-CoA C-acetyltransferase [K00626; EC 2.3.1.9]
- CFBP5507_20410: acetyl-CoA acetyltransferase [K00626; EC 2.3.1.9]
- CFBP5507_08205: glutaminase [K01425; EC 3.5.1.2]
- kdpA (CFBP5507_20120): potassium-transporting ATPase potassium-binding subunit [K01546]
- kdpB (CFBP5507_20130): potassium-transporting ATPase ATP-binding subunit [K01547; EC 7.2.2.6]
- kdpC (CFBP5507_20135): potassium-transporting ATPase KdpC subunit [K01548]
- CFBP5507_01235: glutamine synthetase family protein [K01915; EC 6.3.1.2]
- glnA (CFBP5507_07470): type I glutamate--ammonia ligase [K01915; EC 6.3.1.2]
- CFBP5507_09470: glutamine synthetase family protein [K01915; EC 6.3.1.2]
- CFBP5507_10795: glutamine synthetase beta-grasp domain-containing protein [K01915; EC 6.3.1.2]
- CFBP5507_13880: glutamine synthetase family protein [K01915; EC 6.3.1.2]
- glnT (CFBP5507_20035): type III glutamate--ammonia ligase [K01915; EC 6.3.1.2]
- uppC (CFBP5507_04615): polysaccharide export protein UppC [K01991]
- CFBP5507_15080: polysaccharide biosynthesis/export family protein [K01991]
- CFBP5507_17575: polysaccharide export protein [K01991]
- CFBP5507_22630: polysaccharide export protein [K01991]
- CFBP5507_00510: substrate-binding domain-containing protein [K02040]
- cpaB (CFBP5507_14015): Flp pilus assembly protein CpaB [K02279]
- CFBP5507_14010: type II and III secretion system protein family protein [K02280]
- CFBP5507_14000: CpaE family protein [K02282]
- CFBP5507_13995: CpaF family protein [K02283; EC 7.4.2.8]
- dnaA (CFBP5507_00005): chromosomal replication initiator protein [K02313]
- CFBP5507_00920: flagellin [K02406]
- CFBP5507_00925: flagellin [K02406]
- CFBP5507_00935: flagellin [K02406]
- CFBP5507_01045: flagellin [K02406]
- motA (CFBP5507_01015): flagellar motor stator protein MotA [K02556]
- CFBP5507_14025: Flp family type IVb pilin [K02651]
- CFBP5507_21395: Flp family type IVb pilin [K02651]
- rpoN (CFBP5507_00045): RNA polymerase sigma-54 factor [K03092]
- CFBP5507_00245: methyl-accepting chemotaxis protein [K03406]
- CFBP5507_00310: methyl-accepting chemotaxis protein [K03406]
- CFBP5507_00780: globin-coupled sensor protein [K03406]
- CFBP5507_00840: methyl-accepting chemotaxis protein [K03406]
- CFBP5507_01415: methyl-accepting chemotaxis protein [K03406]
- CFBP5507_01875: methyl-accepting chemotaxis protein [K03406]
- CFBP5507_02515: methyl-accepting chemotaxis protein [K03406]
- CFBP5507_03285: globin-coupled sensor protein [K03406]
- CFBP5507_08445: methyl-accepting chemotaxis protein [K03406]
- CFBP5507_09615: methyl-accepting chemotaxis protein [K03406]
- CFBP5507_09845: methyl-accepting chemotaxis protein [K03406]
- CFBP5507_10520: methyl-accepting chemotaxis protein [K03406]
- CFBP5507_11860: methyl-accepting chemotaxis protein [K03406]
- CFBP5507_19690: methyl-accepting chemotaxis protein [K03406]
- CFBP5507_20515: methyl-accepting chemotaxis protein [K03406]
- CFBP5507_23510: PAS domain-containing methyl-accepting chemotaxis protein [K03406]
- CFBP5507_24085: PAS domain-containing methyl-accepting chemotaxis protein [K03406]
- CFBP5507_24805: methyl-accepting chemotaxis protein [K03406]
- CFBP5507_24905: methyl-accepting chemotaxis protein [K03406]
- CFBP5507_25190: methyl-accepting chemotaxis protein [K03406]
- CFBP5507_26970: PAS domain-containing methyl-accepting chemotaxis protein [K03406]
- CFBP5507_00795: chemotaxis protein CheA [K03407; EC 2.7.13.3]
- CFBP5507_09175: chemotaxis protein CheW [K03408]
- CFBP5507_11855: chemotaxis protein CheW [K03408]
- CFBP5507_24090: chemotaxis protein CheW [K03408]
- cheB (CFBP5507_00805): protein-glutamate O-methylesterase CheB [K03412; EC 3.1.1.61, 3.5.1.44]
- cheY1 (CFBP5507_00790): chemotaxis response regulator CheY1 [K03413]
- cheY2 (CFBP5507_00810): chemotaxis response regulator CheY2 [K03413]
- uraH (CFBP5507_10345): hydroxyisourate hydrolase [K07127; EC 3.5.2.17]
- msrP (CFBP5507_08485): methionine sulfoxide reductase catalytic subunit [K07147; EC 1.8.-.-]
- CFBP5507_15360: molecular chaperone [K07346]
- CFBP5507_15365: fimbrial biogenesis outer membrane usher protein [K07347]
- phoR (CFBP5507_00505): two-component system, OmpR family, phosphate regulon sensor histidine kinase PhoR [K07636; EC 2.7.13.3]
- CFBP5507_09770: ATP-binding protein [K07638; EC 2.7.13.3]
- phoB (CFBP5507_00535): two-component system, OmpR family, phosphate regulon response regulator PhoB [K07657]
- ntrC (CFBP5507_05555): two-component system, NtrC family, nitrogen regulation response regulator GlnG [K07712]
- CFBP5507_11065: tripartite tricarboxylate transporter permease [K07793]
- CFBP5507_13525: tripartite tricarboxylate transporter permease [K07793]
- CFBP5507_17890: tripartite tricarboxylate transporter permease [K07793]
- CFBP5507_19960: tripartite tricarboxylate transporter permease [K07793]
- CFBP5507_11060: tripartite tricarboxylate transporter TctB family protein [K07794]
- CFBP5507_13520: tripartite tricarboxylate transporter TctB family protein [K07794]
- CFBP5507_19955: tripartite tricarboxylate transporter TctB family protein [K07794]
- CFBP5507_11055: tripartite tricarboxylate transporter substrate binding protein [K07795]
- CFBP5507_13515: tripartite tricarboxylate transporter substrate-binding protein [K07795]
- CFBP5507_17885: tripartite tricarboxylate transporter substrate binding protein [K07795]
- CFBP5507_19950: tripartite tricarboxylate transporter substrate-binding protein [K07795]
- CFBP5507_13455: cytochrome c family protein [K08738]
- CFBP5507_18830: cytochrome c family protein [K08738]
- CFBP5507_13505: sensor histidine kinase [K10125; EC 2.7.13.3]
- CFBP5507_22505: dicarboxylate/amino acid:cation symporter [K11103]
- CFBP5507_14140: TRAP transporter substrate-binding protein [K11688]
- CFBP5507_22710: TRAP transporter large permease [K11690]
- CFBP5507_23175: TRAP transporter large permease [K11690]
- ctrA (CFBP5507_10880): two-component system, cell cycle response regulator CtrA [K13584]
- CFBP5507_05215: ATP-binding protein [K13587; EC 2.7.13.3]
- CFBP5507_15025: response regulator [K13924; EC 2.1.1.80, 3.1.1.61]
- mprF (CFBP5507_11325): phosphatidylglycerol lysyltransferase [K14205; EC 2.3.2.3]
- chvG (CFBP5507_13130): two-component system, OmpR family, sensor histidine kinase ChvG [K14980; EC 2.7.13.3]
- chvI (CFBP5507_13135): two-component system, OmpR family, response regulator ChvI [K14981]
- actS (CFBP5507_13225): two-component system, sensor histidine kinase RegB [K15011; EC 2.7.13.3]
- uppB (CFBP5507_04620): polysaccharide biosynthesis protein UppB [K16692; EC 2.7.10.3]
- msrQ (CFBP5507_08490): methionine sulfoxide reductase heme-binding subunit [K17247]
- CFBP5507_12505: TRAP transporter large permease subunit [K21393]
- CFBP5507_12180: low molecular weight phosphotyrosine protein phosphatase [K25307; EC 3.1.3.48]
- CFBP5507_15355: spore coat U domain-containing protein [K27078]
- CFBP5507_15370: spore coat U domain-containing protein [K27078]
